Pathway: Synaptic vesicle cycle - Orcinus orca (killer whale)
KEGG pathway oor04721
Organism: Orcinus orca (killer whale) (Eukaryotes > Animals > Mammals > Artiodactyla)
Genes are placed on KEGG's reference pathway by orthology. The organism may not use every step.
Class: Organismal Systems > Nervous system

Communication between neurons is mediated by the release of neurotransmitter from synaptic vesicles (SVs). At the nerve terminal, SVs cycle through repetitive episodes of exocytosis and endocytosis. SVs are filled with neurotransmitters by active transport. The loaded SVs are then docked at a specialized region of the presynaptic plasma membrane known as the active zone, where they undergo a priming reaction. Upon arrival of an action potential, Ca2+ enters through voltage-gated channels and neurotransmitter is released by exocytosis, usually in less than a millisecond. After fusion, the vesicle is retrieved by endocytosis and reloaded for another round of exocytosis.

Interactions and regulation (reference wiring, genes placed by orthology):
  CLTA/CLTB/CLTC binds AP2A1 group (AP2A1, AP2A2, AP2B1, AP2M1, AP2S1, 101281493 [AP2B1], 101276854 [AP2M1]).
  RAB3A binds RIMS1.
  STXBP1 binds STX1A group (STX1A, STX2, STX1B, STX3).
  STX1A group binds SNAP25.
  VAMP2 binds STX1A group.
  Calcium cation binds SYT1.
  STX1A group binds VAMP2.

Genes:
  AP2A1 (101269939): AP-2 complex subunit alpha-1 isoform X1 [K11824]
  ATP6V1G2 (101270771): V-type proton ATPase subunit G 2 isoform X1 [K02152]
  AP2M1 (101270968): AP-2 complex subunit mu [K11826]
  ATP6V1A (101271026): V-type proton ATPase catalytic subunit A [K02145; EC 7.1.2.2]
  DNM3 (101271351): dynamin-3 isoform X6 [K01528; EC 3.6.5.5]
  TCIRG1 (101271452): V-type proton ATPase 116 kDa subunit a 3 isoform X2 [K02154]
  ATP6V1C1 (101271528): V-type proton ATPase subunit C 1 [K02148]
  ATP6V0C (101271760): V-type proton ATPase 16 kDa proteolipid subunit c isoform X1 [K02155]
  SLC6A7 (101272293): sodium-dependent proline transporter isoform X2 [K05040]
  CACNA1B (101272416): voltage-dependent N-type calcium channel subunit alpha-1B isoform X1 [K04849]
  SNAP25 (101272697): synaptosomal-associated protein 25 isoform X1 [K18211]
  SLC1A3 (101272922): excitatory amino acid transporter 1 [K05614]
  SLC1A1 (101273299): excitatory amino acid transporter 3 [K05612]
  CPLX4 (101273849): complexin-4 [K15295]
  NAPA (101273862): alpha-soluble NSF attachment protein isoform X2 [K15296]
  ATP6V1E1 (101275163): V-type proton ATPase subunit E 1 [K02150]
  SLC6A11 (101275185): sodium- and chloride-dependent GABA transporter 3 [K05044]
  DNM1 (101275337): dynamin-1 isoform X1 [K01528; EC 3.6.5.5]
  SLC6A1 (101275449): sodium- and chloride-dependent GABA transporter 1 [K05034]
  CLTA (101275598): clathrin light chain A isoform X4 [K04644]
  SLC1A2 (101275648): excitatory amino acid transporter 2 isoform X2 [K05613]
  CACNA1A (101275783): voltage-dependent P/Q-type calcium channel subunit alpha-1A isoform X1 [K04344]
  ATP6V1E2 (101275901): V-type proton ATPase subunit E 2 [K02150]
  SLC6A2 (101276222): sodium-dependent noradrenaline transporter isoform X2 [K05035]
  CPLX1 (101276659): complexin-1 [K15294]
  101276854: LOW QUALITY PROTEIN: AP-2 complex subunit mu-like [K11826]
  SLC6A5 (101276894): sodium- and chloride-dependent glycine transporter 2 [K05038]
  SLC17A8 (101276929): vesicular glutamate transporter 3 [K12302]
  ATP6V1F (101277349): V-type proton ATPase subunit F [K02151]
  AP2S1 (101277509): AP-2 complex subunit sigma isoform X1 [K11827]
  SLC17A6 (101278204): vesicular glutamate transporter 2 [K12302]
  SYT1 (101278645): synaptotagmin-1 isoform X2 [K15290]
  SLC1A7 (101278655): excitatory amino acid transporter 5 [K05618]
  ATP6V0E1 (101278814): V-type proton ATPase subunit e 1 [K02153]
  ATP6V1G3 (101278879): V-type proton ATPase subunit G 3 [K02152]
  SLC32A1 (101279144): vesicular inhibitory amino acid transporter isoform X1 [K15015]
  SLC18A2 (101279274): synaptic vesicular amine transporter isoform X1 [K08155]
  NSF (101279405): vesicle-fusing ATPase isoform X2 [K06027; EC 3.6.4.6]
  SLC1A6 (101279410): excitatory amino acid transporter 4 [K05617]
  SLC17A7 (101280222): vesicular glutamate transporter 1 isoform X1 [K12302]
  SLC6A13 (101280514): sodium- and chloride-dependent GABA transporter 2 isoform X1 [K05046]
  VAMP2 (101280552): vesicle-associated membrane protein 2 [K13504]
  RAB3A (101280592): ras-related protein Rab-3A [K07882]
  ATP6V1D (101281033): V-type proton ATPase subunit D isoform X1 [K02149]
  STX1A (101281074): syntaxin-1A [K04560]
  DNM2 (101281266): dynamin-2 isoform X6 [K23484; EC 3.6.5.5]
  101281493: LOW QUALITY PROTEIN: AP-1 complex subunit beta-1 [K11825]
  AP2A2 (101281682): AP-2 complex subunit alpha-2 isoform X1 [K11824]
  ATP6V1B1 (101282169): V-type proton ATPase subunit B, kidney isoform [K02147]
  STXBP1 (101282216): syntaxin-binding protein 1 isoform X2 [K15292]
  ATP6V0A1 (101282363): V-type proton ATPase 116 kDa subunit a 1 isoform X2 [K02154]
  ATP6V0A4 (101282573): V-type proton ATPase 116 kDa subunit a 4 [K02154]
  CPLX2 (101282655): complexin-2 [K15294]
  STX2 (101283354): syntaxin-2 isoform X2 [K08486]
  ATP6V0E2 (101283553): V-type proton ATPase subunit e 2 [K02153]
  ATP6V1H (101283671): V-type proton ATPase subunit H isoform X1 [K02144]
  STX1B (101283822): syntaxin-1B [K08486]
  CLTB (101283887): clathrin light chain B isoform X3 [K04645]
  SLC6A9 (101284562): sodium- and chloride-dependent glycine transporter 1 isoform X1 [K05038]
  CLTC (101284918): clathrin heavy chain 1 isoform X2 [K04646]
  UNC13A (101284941): protein unc-13 homolog A [K15293]
  SLC18A1 (101285599): chromaffin granule amine transporter isoform X1 [K08155]
  ATP6V1G1 (101285773): V-type proton ATPase subunit G 1 [K02152]
  ATP6V1B2 (101285856): V-type proton ATPase subunit B, brain isoform [K02147]
  ATP6V0B (101286170): V-type proton ATPase 21 kDa proteolipid subunit c'' [K03661]
  AP2B1 (101287369): AP-2 complex subunit beta isoform X1 [K11825]
  CPLX3 (101288075): complexin-3 [K15295]
  ATP6V0D2 (101288490): V-type proton ATPase subunit d 2 isoform X1 [K02146]
  STX3 (101289039): syntaxin-3 isoform X1 [K08486]
  SLC6A4 (101289059): sodium-dependent serotonin transporter isoform X1 [K05037]
  SLC18A3 (101289142): vesicular acetylcholine transporter [K14636]
  SLC6A3 (101289168): sodium-dependent dopamine transporter [K05036]
  ATP6V0A2 (101289177): V-type proton ATPase 116 kDa subunit a 2 isoform X2 [K02154]
  ATP6V0D1 (101289188): V-type proton ATPase subunit d 1 isoform X1 [K02146]
  UNC13C (101290145): protein unc-13 homolog C [K15293]
  RIMS1 (101290296): regulating synaptic membrane exocytosis protein 1 isoform X27 [K15291]
  UNC13B (101290381): protein unc-13 homolog B isoform X12 [K15293]
  ATP6V1C2 (101290394): V-type proton ATPase subunit C 2 isoform X1 [K02148]
  117196683: V-type H+-transporting ATPase subunit e [K02153]
  117198865: V-type H+-transporting ATPase subunit e [K02153]
  117201271: V-type H+-transporting ATPase subunit e [K02153]
  117203712: V-type H+-transporting ATPase subunit e [K02153]
  SLC6A12 (125960266): sodium- and chloride-dependent betaine transporter [K05045]

Compounds on the reference map, across all species:
ATP; L-Glutamate; Glycine; Calcium cation; H+; 4-Aminobutanoate; Histamine; L-Noradrenaline; Serotonin; Acetylcholine; Dopamine; Leu-enkephalin

Related pathways:
  Endocytosis; Glutamatergic synapse; Cholinergic synapse; Serotonergic synapse; GABAergic synapse; Dopaminergic synapse
